A KEGG organism pathway
Organism: Thermococcus peptonophilus (Prokaryotes > Archaea > Methanobacteriota > Thermococcus)
Derived from the reference map by orthology, which does not show that the pathway is active here.
Only part of this genome's gene assignments is listed here.

[Reactions]
Carbamoyl phosphate => Carbamate. ATP + Carbamate <=> ADP + Carbamoyl phosphate (R01395, EC 2.7.2.2). Catalysed by carbamate kinase: A0127_04745.
Ammonia => L-Glutamine. ATP + L-Glutamate + Ammonia <=> ADP + Orthophosphate + L-Glutamine (R00253, EC 6.3.1.2). Catalysed by glutamine synthetase: A0127_06180.
L-Glutamate <=> Ammonia. L-Glutamate + NAD+ + H2O <=> 2-Oxoglutarate + Ammonia + NADH + H+ (R00243, EC 1.4.1.3). Catalysed by glutamate dehydrogenase (NAD(P)+): A0127_07965.
L-Glutamate <=> Ammonia. L-Glutamate + NADP+ + H2O <=> 2-Oxoglutarate + Ammonia + NADPH + H+ (R00248, EC 1.4.1.13, 1.4.1.3). Catalysed by glutamate dehydrogenase (NAD(P)+): A0127_07965; glutamate synthase (NADPH) small chain: A0127_01575, A0127_03435, A0127_06840.
L-Glutamine => L-Glutamate. 2 L-Glutamate + NADP+ <=> L-Glutamine + 2-Oxoglutarate + NADPH + H+ (R00114, EC 1.4.1.13). Catalysed by glutamate synthase (NADPH) small chain: A0127_01575, A0127_03435, A0127_06840.
Hydroxylamine => Ammonia. Ammonia + NAD+ + H2O <=> Hydroxylamine + NADH + H+ (R00143, EC 1.7.99.1). Catalysed by hydroxylamine reductase: A0127_00960.

The pathway described above: Nitrogen metabolism - Thermococcus peptonophilus
KEGG pathway tpep00910
Class: Metabolism > Energy metabolism
